Protein lipoylation via exogenous pathway in Streptococcus agalactiae 2603V/R

Class: Protein modification. Proteins placed by automatic annotation (unreviewed entries).

Sub-pathway: protein N(6)-(lipoyl)lysine from lipoate
Step 1 of 2: lipoate--protein ligase (EC 6.3.1.20). Genes: lplA-2 (SAG1056, Q8DZP4), lplA-1 (SAG0882, Q8E054)
  L-lysyl-[lipoyl-carrier protein] + (R)-lipoate + ATP = N(6)-[(R)-lipoyl]-L-lysyl-[lipoyl-carrier protein] + AMP + diphosphate + H(+) [RHEA:49288]
